# Arginine biosynthesis - Spiroplasma phoeniceum
KEGG pathway sphh00220
Organism: Spiroplasma phoeniceum (Prokaryotes > Bacteria > Mycoplasmatota > Spiroplasma)
The steps and any description are KEGG's general ones. This genome's genes are matched to them by orthology.
Class: Metabolism > Amino acid metabolism

[Reactions]
- Carbamoyl phosphate => L-Citrulline. Carbamoyl phosphate + L-Ornithine <=> Orthophosphate + L-Citrulline (R01398, EC 2.1.3.3). Catalysed by ornithine carbamoyltransferase: SDAV_00874.
- Ammonia <=> Carbamoyl phosphate. ATP + Ammonia + HCO3- <=> ADP + Carbamoyl phosphate + H2O (R00150, EC 2.7.2.2). Catalysed by carbamate kinase: SDAV_00872.
- L-Arginine <=> L-Citrulline. L-Arginine + H2O <=> L-Citrulline + Ammonia (R00552, EC 3.5.3.6). Catalysed by arginine deiminase: SDAV_00875.
